Organism: Geococcyx californianus. Proteins placed by automatic annotation (unreviewed entries).

Sub-pathway: D-glucuronate from myo-inositol
Step 1 of 1: inositol oxygenase (EC 1.13.99.1). Genes: Miox (GEOCAL_R05103, A0A7K4JS34)
  myo-inositol + O2 = D-glucuronate + H2O + H(+) [RHEA:23696]

Pathway: myo-inositol degradation into D-glucuronate (polyol metabolism) in Geococcyx californianus.
